# Peptidoglycan biosynthesis - Bacteroides finegoldii
KEGG pathway bfin00550
Organism: Bacteroides finegoldii (Prokaryotes > Bacteria > Bacteroidota > Bacteroides)
Derived from the reference map by orthology, which does not show that the pathway is active here.
Only part of this genome's gene assignments is listed here.
Class: Metabolism > Glycan biosynthesis and metabolism

[Reactions]
- UDP-N-acetyl-3-(1-carboxyvinyl)-D-glucosamine => UDP-N-acetylmuramate. UDP-N-acetylmuramate + NAD+ <=> UDP-N-acetyl-3-(1-carboxyvinyl)-D-glucosamine + NADH + H+ (R03191, EC 1.3.1.98). Catalysed by UDP-N-acetylmuramate dehydrogenase: murB (BFINE_30510).
- UDP-N-acetylmuramoyl-L-alanine => UDP-N-acetylmuramoyl-L-alanyl-D-glutamate. ATP + UDP-N-acetylmuramoyl-L-alanine + D-Glutamate <=> ADP + Orthophosphate + UDP-N-acetylmuramoyl-L-alanyl-D-glutamate (R02783, EC 6.3.2.9). Catalysed by UDP-N-acetylmuramoylalanine--D-glutamate ligase: murD (BFINE_05670).
- UDP-N-acetylmuramoyl-L-alanyl-gamma-D-glutamyl-L-lysine + D-Alanyl-D-alanine => UDPMurNAc(oyl-L-Ala-D-gamma-Glu-L-Lys-D-Ala-D-Ala). ATP + UDP-N-acetylmuramoyl-L-alanyl-gamma-D-glutamyl-L-lysine + D-Alanyl-D-alanine <=> ADP + Orthophosphate + UDPMurNAc(oyl-L-Ala-D-gamma-Glu-L-Lys-D-Ala-D-Ala) (R04573, EC 6.3.2.10). Catalysed by UDP-N-acetylmuramoyl-tripeptide--D-alanyl-D-alanine ligase: murF (BFINE_03950).
- UDPMurNAc(oyl-L-Ala-D-gamma-Glu-L-Lys-D-Ala-D-Ala) + di-trans,poly-cis-Undecaprenyl phosphate => MurAc(oyl-L-Ala-D-gamma-Glu-L-Lys-D-Ala-D-Ala)-diphospho-undecaprenol. UDPMurNAc(oyl-L-Ala-D-gamma-Glu-L-Lys-D-Ala-D-Ala) + di-trans,poly-cis-Undecaprenyl phosphate <=> UMP + MurAc(oyl-L-Ala-D-gamma-Glu-L-Lys-D-Ala-D-Ala)-diphospho-undecaprenol (R05629, EC 2.7.8.13). Catalysed by phospho-N-acetylmuramoyl-pentapeptide-transferase: mraY (BFINE_05660).
- MurAc(oyl-L-Ala-D-gamma-Glu-L-Lys-D-Ala-D-Ala)-diphospho-undecaprenol => Undecaprenyl-diphospho-N-acetylmuramoyl-(N-acetylglucosamine)-L-alanyl-gamma-D-glutamyl-L-lysyl-D-alanyl-D-alanine. MurAc(oyl-L-Ala-D-gamma-Glu-L-Lys-D-Ala-D-Ala)-diphospho-undecaprenol + UDP-N-acetyl-alpha-D-glucosamine <=> Undecaprenyl-diphospho-N-acetylmuramoyl-(N-acetylglucosamine)-L-alanyl-gamma-D-glutamyl-L-lysyl-D-alanyl-D-alanine + UDP (R05662, EC 2.4.1.227). Catalysed by UDP-N-acetylglucosamine--N-acetylmuramyl-(pentapeptide) pyrophosphoryl-undecaprenol N-acetylglucosamine transferase: murG (BFINE_05710).
- UDP-N-acetylmuramoyl-L-alanyl-D-glutamate => UDP-N-acetylmuramoyl-L-alanyl-gamma-D-glutamyl-meso-2,6-diaminopimelate. ATP + UDP-N-acetylmuramoyl-L-alanyl-D-glutamate + meso-2,6-Diaminoheptanedioate <=> ADP + Orthophosphate + UDP-N-acetylmuramoyl-L-alanyl-gamma-D-glutamyl-meso-2,6-diaminopimelate (R02788, EC 6.3.2.13). Catalysed by UDP-N-acetylmuramoyl-L-alanyl-D-glutamate--2,6-diaminopimelate ligase: murE (BFINE_05640).
- UDP-N-acetylmuramoyl-L-alanyl-gamma-D-glutamyl-meso-2,6-diaminopimelate + D-Alanyl-D-alanine => UDP-N-acetylmuramoyl-L-alanyl-D-glutamyl-6-carboxy-L-lysyl-D-alanyl-D-alanine. ATP + UDP-N-acetylmuramoyl-L-alanyl-gamma-D-glutamyl-meso-2,6-diaminopimelate + D-Alanyl-D-alanine <=> ADP + Orthophosphate + UDP-N-acetylmuramoyl-L-alanyl-D-glutamyl-6-carboxy-L-lysyl-D-alanyl-D-alanine (R04617, EC 6.3.2.10). Catalysed by UDP-N-acetylmuramoyl-tripeptide--D-alanyl-D-alanine ligase: murF.
- UDP-N-acetylmuramoyl-L-alanyl-D-glutamyl-6-carboxy-L-lysyl-D-alanyl-D-alanine + di-trans,poly-cis-Undecaprenyl phosphate => Undecaprenyl-diphospho-N-acetylmuramoyl-L-alanyl-D-glutamyl-meso-2,6-diaminopimeloyl-D-alanyl-D-alanine. UDP-N-acetylmuramoyl-L-alanyl-D-glutamyl-6-carboxy-L-lysyl-D-alanyl-D-alanine + di-trans,poly-cis-Undecaprenyl phosphate <=> UMP + Undecaprenyl-diphospho-N-acetylmuramoyl-L-alanyl-D-glutamyl-meso-2,6-diaminopimeloyl-D-alanyl-D-alanine (R05630, EC 2.7.8.13). Catalysed by phospho-N-acetylmuramoyl-pentapeptide-transferase: mraY.
- Undecaprenyl-diphospho-N-acetylmuramoyl-L-alanyl-D-glutamyl-meso-2,6-diaminopimeloyl-D-alanyl-D-alanine => Undecaprenyl-diphospho-N-acetylmuramoyl-(N-acetylglucosamine)-L-alanyl-D-glutamyl-meso-2,6-diaminopimeloyl-D-alanyl-D-alanine. Undecaprenyl-diphospho-N-acetylmuramoyl-L-alanyl-D-glutamyl-meso-2,6-diaminopimeloyl-D-alanyl-D-alanine + UDP-N-acetyl-alpha-D-glucosamine <=> Undecaprenyl-diphospho-N-acetylmuramoyl-(N-acetylglucosamine)-L-alanyl-D-glutamyl-meso-2,6-diaminopimeloyl-D-alanyl-D-alanine + UDP (R05032, EC 2.4.1.227). Catalysed by UDP-N-acetylglucosamine--N-acetylmuramyl-(pentapeptide) pyrophosphoryl-undecaprenol N-acetylglucosamine transferase: murG.
- UDP-N-acetyl-3-(1-carboxyvinyl)-D-glucosamine => UDP-N-acetylmuramate. UDP-N-acetylmuramate + NADP+ <=> UDP-N-acetyl-3-(1-carboxyvinyl)-D-glucosamine + NADPH + H+ (R03192, EC 1.3.1.98). Catalysed by UDP-N-acetylmuramate dehydrogenase: murB.
- D-Alanine <=> D-Alanyl-D-alanine. ATP + 2 D-Alanine <=> ADP + Orthophosphate + D-Alanyl-D-alanine (R01150, EC 6.3.2.4). Catalysed by D-alanine-D-alanine ligase: ddl (BFINE_03410).
- trans,trans-Farnesyl diphosphate => di-trans,poly-cis-Undecaprenyl diphosphate. trans,trans-Farnesyl diphosphate + 8 Isopentenyl diphosphate <=> di-trans,poly-cis-Undecaprenyl diphosphate + 8 Diphosphate (R06447, EC 2.5.1.31). Catalysed by undecaprenyl diphosphate synthase: uppS (BFINE_03270).
- di-trans,poly-cis-Undecaprenyl diphosphate => di-trans,poly-cis-Undecaprenyl phosphate. di-trans,poly-cis-Undecaprenyl diphosphate + H2O <=> di-trans,poly-cis-Undecaprenyl phosphate + Orthophosphate (R05627, EC 3.6.1.27). Catalysed by undecaprenyl-diphosphatase: uppP (BFINE_11280); undecaprenyl-diphosphatase: lpxF (BFINE_54040).

[Other genes on the map]
- mtgA (BFINE_41570): peptidoglycan glycosyltransferase [K03814; EC 2.4.99.28]
- BFINE_46080: hypothetical protein [K05367; EC 2.4.99.28]
